Carbohydrate-active enzymes of one genome, by CAZy family (locus or protein name [GenBank protein]).
Glycoside Hydrolases (GH) in 3 proteins; GlycosylTransferases (GT) in 8 proteins; Carbohydrate-Binding Modules (CBM) in 3 proteins

GH23 (2): BLE401_18555 [QGX04152.1]; BLE401_02860 (MltF) [AUI70511.2]
GH186 (1): BLE401_13130 [AUI69541.1]
GT2 (1): BLE401_15520 [AUI69968.2]
GT4 (1): BLE401_09600 [QGX04119.1]
GT28 (1): BLE401_05660 (MurG) [AUI68237.2]
GT30 (1): BLE401_14285 [AUI70652.2]
GT119 (2): BLE401_07265 (FtsW) [AUI68522.1]; BLE401_11360 (RodA) [AUI69234.1]
GT121 (1): BLE401_04420 [AUI68019.2]
GTnc (1): BLE401_01795 [AUI67550.2]
CBM13 (1): BLE401_01385 [AUI67479.2]
CBM50 (1): BLE401_03430 [AUI67843.2]
CBM50+CBM50+CBM50+CBM50+CBM50 (1): BLE401_15855 [AUI70024.2]

Name of this entry: Beggiatoa leptomitoformis D-401.